Sec pathway in Desulfarculus baarsii DSM 2075

Genome GCF_000143965.1 (Thermodesulfobacteriota); 7 of 9 orthologous groups present.

- SecA, Preprotein translocase subunit SecA (COG0653): DEBA_RS14300 (WP_013259659.1, 839 aa)
- SecE, Preprotein translocase subunit SecE (COG0690): DEBA_RS18610 (WP_013259742.1, 117 aa)
- SecG, Protein translocase subunit SecG (COG1314): DEBA_RS09830 (WP_013258775.1, 137 aa)
- SecY, Preprotein translocase subunit SecY (COG0201): DEBA_RS14560 (WP_043814624.1, 433 aa)
- Srp, Signal recognition particle GTPase Srp/Ffh (COG0541): DEBA_RS15835 (WP_013259958.1, 445 aa)
- FtsY, Signal recognition particle GTPase FtsY (COG0552): DEBA_RS09860 (WP_222832003.1, 334 aa)
- YidC, Membrane protein insertase Oxa1/YidC/SpoIIIJ (COG0706): DEBA_RS01340 (WP_013257105.1, 546 aa)
Not found in this genome: SecB (COG1952), Oxa1 (COG1422)
